Flavonoid biosynthesis in Arabidopsis lyrata subsp. lyrata

Class: Secondary metabolite biosynthesis. Proteins placed by automatic annotation (unreviewed entries).

Other members. Genes: ARALYDRAFT_675373 (D7KXA5), ARALYDRAFT_485933 (D7LV11), ARALYDRAFT_686486 (D7MN00), I3RSZ6
